Protein modification > dephosphorylation > serine/threonine protein phosphatase superfamily > PPP Fe-Zn-dependent phosphatase families > PP4 phosphatase complex > regulatory component (PP4R2L)
Galdieria sulphuraria, MapMan bin assignment (Mercator4 X4, Ensembl Plants 39)

Identifier: 18.10.1.1.3.2
Parent bin: Protein modification > dephosphorylation > serine/threonine protein phosphatase superfamily > PPP Fe-Zn-dependent phosphatase families > PP4 phosphatase complex

Genes assigned to this bin (1):
- Gasu_08320 (uncharacterized protein)
